A KEGG organism pathway
Organism: Alternaria alternata (Eukaryotes > Fungi > Ascomycetes > Dothideomycetes)
Projected from a reference pathway through KEGG orthologs, so not all of it need apply to this organism.

Reaction sequence 1 (genes listed for only part of it)
(1) Glycine + NAD+ => ADP-5-ethyl-4-methylthiazole-2-carboxylate. NAD+ + Glycine + [Protein]-L-cysteine <=> ADP-5-ethyl-4-methylthiazole-2-carboxylate + Nicotinamide + [Protein]-dehydroalanine + 3 H2O (R10685, EC 2.4.2.60). Catalysed by cysteine-dependent adenosine diphosphate thiazole synthase: CC77DRAFT_1021441.
(2) ADP-5-ethyl-4-methylthiazole-2-carboxylate => 2-(2-Carboxy-4-methylthiazol-5-yl)ethyl phosphate. Reaction R10711. No gene is listed for this step.
(3) New starting compound: Pyridoxal phosphate => 4-Amino-2-methyl-5-(phosphooxymethyl)pyrimidine. Pyridoxal phosphate + L-Histidine <=> 4-Amino-2-methyl-5-(phosphooxymethyl)pyrimidine (R10686). Catalysed by pyrimidine precursor biosynthesis enzyme: CC77DRAFT_1017853.
(4) 4-Amino-2-methyl-5-(phosphooxymethyl)pyrimidine => 4-Amino-5-hydroxymethyl-2-methylpyrimidine diphosphate. Reaction R04509. No gene is listed for this step.
(5) 4-Amino-5-hydroxymethyl-2-methylpyrimidine diphosphate + 2-(2-Carboxy-4-methylthiazol-5-yl)ethyl phosphate => Thiamin monophosphate. 4-Amino-5-hydroxymethyl-2-methylpyrimidine diphosphate + 2-(2-Carboxy-4-methylthiazol-5-yl)ethyl phosphate <=> Thiamin monophosphate + Diphosphate + CO2 (R10712, EC 2.5.1.3). Catalysed by thiamine-phosphate diphosphorylase / hydroxyethylthiazole kinase: CC77DRAFT_20111.
(6) Thiamin monophosphate => Thiamine. Thiamin monophosphate + H2O <=> Thiamine + Orthophosphate (R02135, EC 3.1.3.1, 3.1.3.2). Catalysed by alkaline phosphatase: CC77DRAFT_1035697, CC77DRAFT_1095299; acid phosphatase: CC77DRAFT_1045748, CC77DRAFT_925922, CC77DRAFT_951691, CC77DRAFT_992849; low molecular weight phosphotyrosine protein phosphatase: CC77DRAFT_1090897.
(7) Thiamine => Thiamin diphosphate. ATP + Thiamine <=> AMP + Thiamin diphosphate (R00619, EC 2.7.6.2). Catalysed by thiamine pyrophosphokinase: CC77DRAFT_149448.

Further reactions
* 5-(2-Hydroxyethyl)-4-methylthiazole => 4-Methyl-5-(2-phosphooxyethyl)thiazole. ATP + 5-(2-Hydroxyethyl)-4-methylthiazole <=> ADP + 4-Methyl-5-(2-phosphooxyethyl)thiazole (R04448, EC 2.7.1.50). Catalysed by thiamine-phosphate diphosphorylase / hydroxyethylthiazole kinase: CC77DRAFT_20111.
* 4-Amino-5-hydroxymethyl-2-methylpyrimidine diphosphate + 4-Methyl-5-(2-phosphooxyethyl)thiazole => Thiamin monophosphate. 4-Amino-5-hydroxymethyl-2-methylpyrimidine diphosphate + 4-Methyl-5-(2-phosphooxyethyl)thiazole <=> Diphosphate + Thiamin monophosphate (R03223, EC 2.5.1.3). Catalysed by thiamine-phosphate diphosphorylase / hydroxyethylthiazole kinase: CC77DRAFT_20111.
* Thiamin diphosphate => Thiamin triphosphate. Thiamin diphosphate + ADP <=> Thiamin triphosphate + AMP (R11319, EC 2.7.4.3). Catalysed by adenylate kinase: CC77DRAFT_1023065.
* [Enzyme]-cysteine + L-Cysteine => [Enzyme]-S-sulfanylcysteine. [Enzyme]-cysteine + L-Cysteine <=> [Enzyme]-S-sulfanylcysteine + L-Alanine (R07460, EC 2.8.1.7). Catalysed by cysteine desulfurase: CC77DRAFT_1018776.

Compounds on the reference map, across all species
NAD+; Pyridoxal phosphate; Pyruvate; Glycine; Thiamin diphosphate; L-Tyrosine; L-Cysteine; D-Glyceraldehyde 3-phosphate; Thiamine; Thiamin monophosphate; 4-Amino-5-hydroxymethyl-2-methylpyrimidine; Thiamine acetic acid; Thiamin triphosphate; Aminoimidazole ribotide; 5-(2-Hydroxyethyl)-4-methylthiazole; 4-Methyl-5-(2-phosphooxyethyl)thiazole; 4-Amino-2-methyl-5-(phosphooxymethyl)pyrimidine; 4-Amino-5-hydroxymethyl-2-methylpyrimidine diphosphate; Thiamine aldehyde; 1-Deoxy-D-xylulose 5-phosphate; Iminoglycine; Sulfur-carrier protein; [Enzyme]-cysteine; [Enzyme]-S-sulfanylcysteine; Adenylyl-[sulfur-carrier protein]; Thiocarboxy-[sulfur-carrier protein]; N-Formyl-4-amino-5-aminomethyl-2-methylpyrimidine; 2-[(2R,5Z)-2-Carboxy-4-methylthiazol-5(2H)-ylidene]ethyl phosphate; 2-(2-Carboxy-4-methylthiazol-5-yl)ethyl phosphate; 4-Amino-5-aminomethyl-2-methylpyrimidine; ADP-5-ethyl-4-methylthiazole-2-carboxylate

The pathway described above: Thiamine metabolism - Alternaria alternata
KEGG pathway aalt00730
Class: Metabolism > Metabolism of cofactors and vitamins

Related pathways
* Glycolysis / Gluconeogenesis; Purine metabolism; Glycine, serine and threonine metabolism; Cysteine and methionine metabolism; Phenylalanine, tyrosine and tryptophan biosynthesis; Vitamin B6 metabolism
